A KEGG organism pathway
Organism: Obesumbacterium proteus (Prokaryotes > Bacteria > Enterobacteria > Obesumbacterium)
Projected from a reference pathway through KEGG orthologs, so not all of it need apply to this organism.

[Reaction sequence 1 (genes listed for only part of it)]
1. GTP => 2,5-Diamino-6-(5-phospho-D-ribosylamino)pyrimidin-4(3H)-one. GTP + 4 H2O <=> Formate + 2,5-Diamino-6-(5-phospho-D-ribosylamino)pyrimidin-4(3H)-one + 2 Orthophosphate (R00425, EC 3.5.4.25). Catalysed by GTP cyclohydrolase II: ribA (DSM2777_14770).
2. 2,5-Diamino-6-(5-phospho-D-ribosylamino)pyrimidin-4(3H)-one => 5-Amino-6-(5'-phosphoribosylamino)uracil. 2,5-Diamino-6-(5-phospho-D-ribosylamino)pyrimidin-4(3H)-one + H2O <=> 5-Amino-6-(5'-phosphoribosylamino)uracil + Ammonia (R03459, EC 3.5.4.26). Catalysed by diaminohydroxyphosphoribosylaminopyrimidine deaminase / 5-amino-6-(5-phosphoribosylamino)uracil reductase: ribD (DSM2777_19855).
3. 5-Amino-6-(5'-phosphoribosylamino)uracil => 5-Amino-6-(5'-phospho-D-ribitylamino)uracil. 5-Amino-6-(5'-phospho-D-ribitylamino)uracil + NADP+ <=> 5-Amino-6-(5'-phosphoribosylamino)uracil + NADPH + H+ (R03458, EC 1.1.1.193). Catalysed by diaminohydroxyphosphoribosylaminopyrimidine deaminase / 5-amino-6-(5-phosphoribosylamino)uracil reductase: ribD.
4. 5-Amino-6-(5'-phospho-D-ribitylamino)uracil => 5-Amino-6-(1-D-ribitylamino)uracil. Reaction R07280. No gene is listed for this step.
5. New starting compound: D-Ribulose 5-phosphate => L-3,4-Dihydroxybutan-2-one 4-phosphate. D-Ribulose 5-phosphate <=> L-3,4-Dihydroxybutan-2-one 4-phosphate + Formate (R07281, EC 4.1.99.12). Catalysed by 3,4-dihydroxy 2-butanone 4-phosphate synthase: ribB (DSM2777_22180).
6. 5-Amino-6-(1-D-ribitylamino)uracil + L-3,4-Dihydroxybutan-2-one 4-phosphate => 6,7-Dimethyl-8-(D-ribityl)lumazine. 5-Amino-6-(1-D-ribitylamino)uracil + L-3,4-Dihydroxybutan-2-one 4-phosphate <=> 6,7-Dimethyl-8-(D-ribityl)lumazine + 2 H2O + Orthophosphate (R04457, EC 2.5.1.78). Catalysed by 6,7-dimethyl-8-ribityllumazine synthase: ribH (DSM2777_19850).
7. 6,7-Dimethyl-8-(D-ribityl)lumazine => Riboflavin. 2 6,7-Dimethyl-8-(D-ribityl)lumazine <=> Riboflavin + 5-Amino-6-(1-D-ribitylamino)uracil (R00066, EC 2.5.1.9). Catalysed by riboflavin synthase: DSM2777_17070.
8. Riboflavin => FMN. ATP + Riboflavin <=> ADP + FMN (R00549, EC 2.7.1.26). Catalysed by riboflavin kinase / FMN adenylyltransferase: DSM2777_06930.
9. FMN => FAD. ATP + FMN <=> Diphosphate + FAD (R00161, EC 2.7.7.2). Catalysed by riboflavin kinase / FMN adenylyltransferase: DSM2777_06930.

[Further reactions]
- FMN => Riboflavin. FMN + H2O <=> Riboflavin + Orthophosphate (R00548, EC 3.1.3.2). Catalysed by 4-phytase / acid phosphatase: DSM2777_09415; acid phosphatase (class B): aphA (DSM2777_14915); acid phosphatase (class A): DSM2777_11970.
- Riboflavin => Reduced riboflavin. Reduced riboflavin + NADP+ <=> Riboflavin + NADPH + H+ (R05707, EC 1.5.1.41). Catalysed by NAD(P)H-flavin reductase: fre (DSM2777_01880).
- FMN => Reduced FMN. Reduced FMN + NAD+ <=> FMN + NADH + H+ (R05705, EC 1.5.1.36, 1.5.1.41). Catalysed by flavin reductase (NADH): hpaC (DSM2777_08260); NAD(P)H-flavin reductase: fre.
- Dimethylallyl phosphate + Reduced FMN => Prenylated FMNH2. Dimethylallyl phosphate + Reduced FMN <=> Prenylated FMNH2 + Orthophosphate (R11225, EC 2.5.1.129). Catalysed by flavin prenyltransferase: DSM2777_18225.
- FMN => Reduced FMN. Reduced FMN + NADP+ <=> FMN + NADPH + H+ (R05706, EC 1.5.1.38). Catalysed by FMN reductase: DSM2777_13690.
- Riboflavin => Reduced riboflavin. Reduced riboflavin + NAD+ <=> Riboflavin + NADH + H+ (R09750, EC 1.5.1.36, 1.5.1.41). Catalysed by flavin reductase (NADH): hpaC; NAD(P)H-flavin reductase: fre.
- FAD => FADH2. FADH2 + NAD+ <=> FAD + NADH + H+ (R09748, EC 1.5.1.36). Catalysed by flavin reductase (NADH): hpaC.
- Dimethylallyl diphosphate => Dimethylallyl phosphate. Dimethylallyl diphosphate + H2O <=> Dimethylallyl phosphate + Orthophosphate (R12896, EC 3.6.1.-). Catalysed by ADP-ribose diphosphatase: nudF (DSM2777_01600); phosphatase NudJ: DSM2777_15175.
- Prenol => Dimethylallyl phosphate. Prenol + ATP <=> Dimethylallyl phosphate + ADP (R12897, EC 2.7.1.-). Catalysed by hydroxyethylthiazole kinase: DSM2777_19410.

This pathway is Riboflavin metabolism - Obesumbacterium proteus.
KEGG pathway opo00740
Class: Metabolism > Metabolism of cofactors and vitamins
